DNA replication in Candidatus Thiodictyon syntrophicum

Class: Genetic information processing. Proteins placed by automatic annotation (unreviewed entries).

Member: ribonucleoside-diphosphate reductase (EC 1.17.4.1). Genes: THSYN_20610 (A0A2K8UCF2)
  a 2'-deoxyribonucleoside 5'-diphosphate + [thioredoxin]-disulfide + H2O = a ribonucleoside 5'-diphosphate + [thioredoxin]-dithiol [RHEA:23252]
Other members. Genes: THSYN_21650 (A0A2K8UDX5)
